Butanoate metabolism in Cetobacterium ceti ATCC 700028
Subsystem of EMBL GEMs Cetobacterium ceti ATCC 700028, a genome-scale metabolic model of Cetobacterium ceti ATCC 700028. It holds 3 reactions and 3 genes.
The model file names no subsystems; reactions are grouped by the subsystem or pathway that their identifiers have in BiGG, VMH, KEGG or MetaCyc, so a group may be only a fragment of its pathway.

1. Butyrate kinase, EC 2.7.2.7
   ATP + Butyrate (n-C4:0) -> ADP + Butanoyl phosphate  (cytosol)
   Genes: WP_078694364.1

2. Phosphate butyryltransferase, EC 2.3.1.19
   Butanoyl-CoA + Phosphate <-> CoA + Butanoyl phosphate  (cytosol)
   Genes: WP_078694366.1

3. HCO3 equilibration reaction, EC 4.2.1.1
   CO2 + H2O <-> H+ + Bicarbonate  (cytosol)
   Genes: WP_078694748.1 (can also be spontaneous)